Glycolysis / Gluconeogenesis - Bifidobacterium fermentum
KEGG pathway bfk00010
Organism: Bifidobacterium fermentum (Prokaryotes > Bacteria > Actinomycetota > Bifidobacterium)
The steps and any description are KEGG's general ones. This genome's genes are matched to them by orthology.
Class: Metabolism > Carbohydrate metabolism

Glycolysis is the process of converting glucose into pyruvate and generating small amounts of ATP (energy) and NADH (reducing power). It is a central pathway that produces important precursor metabolites: six-carbon compounds of glucose-6P and fructose-6P and three-carbon compounds of glycerone-P, glyceraldehyde-3P, glycerate-3P, phosphoenolpyruvate, and pyruvate. Acetyl-CoA, another important precursor metabolite, is produced by oxidative decarboxylation of pyruvate. When the enzyme genes of this pathway are examined in completely sequenced genomes, the reaction steps of three-carbon compounds from glycerone-P to pyruvate form a conserved core module, which is found in almost all organisms and which sometimes contains operon structures in bacterial genomes. Gluconeogenesis is a synthesis pathway of glucose from noncarbohydrate precursors. It is essentially a reversal of glycolysis with minor variations of alternative paths.

Glycolysis, core module involving three-carbon compounds (module M00002, complete in this genome)
Step 1: Glycerone phosphate <=> D-Glyceraldehyde 3-phosphate. D-Glyceraldehyde 3-phosphate <=> Glycerone phosphate (R01015, EC 5.3.1.1). Catalysed by triosephosphate isomerase (TIM): tpiA (QN062_00500).
Step 2: D-Glyceraldehyde 3-phosphate <=> 3-Phospho-D-glyceroyl phosphate. D-Glyceraldehyde 3-phosphate + Orthophosphate + NAD+ <=> 3-Phospho-D-glyceroyl phosphate + NADH + H+ (R01061, EC 1.2.1.12). Catalysed by glyceraldehyde 3-phosphate dehydrogenase (phosphorylating): gap (QN062_00985).
Step 3: 3-Phospho-D-glyceroyl phosphate <=> 3-Phospho-D-glycerate. ATP + 3-Phospho-D-glycerate <=> ADP + 3-Phospho-D-glyceroyl phosphate (R01512, EC 2.7.2.3). Catalysed by phosphoglycerate kinase: QN062_00495.
Step 4: 3-Phospho-D-glycerate <=> 2-Phospho-D-glycerate. 2-Phospho-D-glycerate <=> 3-Phospho-D-glycerate (R01518, EC 5.4.2.11). Catalysed by 2,3-bisphosphoglycerate-dependent phosphoglycerate mutase: QN062_00450, QN062_08485.
Step 5: 2-Phospho-D-glycerate <=> Phosphoenolpyruvate. 2-Phospho-D-glycerate <=> Phosphoenolpyruvate + H2O (R00658, EC 4.2.1.11). Catalysed by enolase 1/2/3: eno (QN062_01410), eno (QN062_06940).
Step 6: Phosphoenolpyruvate => Pyruvate. ATP + Pyruvate <=> ADP + Phosphoenolpyruvate (R00200, EC 2.7.1.40). Catalysed by pyruvate kinase: pyk (QN062_01570).

Glycolysis (Embden-Meyerhof pathway), glucose => pyruvate (module M00001, partly present)
Step 1: alpha-D-Glucose => alpha-D-Glucose 6-phosphate. ATP + alpha-D-Glucose <=> ADP + alpha-D-Glucose 6-phosphate (R01786, EC 2.7.1.2). Catalysed by glucokinase: QN062_00780, QN062_05050, QN062_09505. Alternatively: Polyphosphate + alpha-D-Glucose <=> Polyphosphate + alpha-D-Glucose 6-phosphate (R02189, EC 2.7.1.63). Catalysed by polyphosphate glucokinase: QN062_02870.
Step 2: alpha-D-Glucose 6-phosphate <=> D-Fructose 6-phosphate (R13199, EC 5.3.1.9). Catalysed by glucose-6-phosphate isomerase: pgi (QN062_08055).
Step 3: D-Fructose 6-phosphate => D-Fructose 1,6-bisphosphate. Reaction R00756 or R05805. No gene is listed for this step.
Step 4: D-Fructose 1,6-bisphosphate <=> Glycerone phosphate + D-Glyceraldehyde 3-phosphate (R01068, EC 4.1.2.13). Catalysed by fructose-bisphosphate aldolase, class II: fbaA (QN062_07050).
Step 5: Glycerone phosphate <=> D-Glyceraldehyde 3-phosphate. Reaction R01015 (tpiA), as in step 1 of module M00002.
Step 6: D-Glyceraldehyde 3-phosphate <=> 3-Phospho-D-glyceroyl phosphate. Reaction R01061 (gap), as in step 2 of module M00002.
Step 7: 3-Phospho-D-glyceroyl phosphate <=> 3-Phospho-D-glycerate. Reaction R01512 (QN062_00495), as in step 3 of module M00002.
Step 8: 3-Phospho-D-glycerate <=> 2-Phospho-D-glycerate. Reaction R01518 (QN062_00450, QN062_08485), as in step 4 of module M00002.
Step 9: 2-Phospho-D-glycerate <=> Phosphoenolpyruvate. Reaction R00658 (eno), as in step 5 of module M00002.
Step 10: Phosphoenolpyruvate => Pyruvate. Reaction R00200 (pyk), as in step 6 of module M00002.

Further reactions
  Enzyme N6-(dihydrolipoyl)lysine <=> Enzyme N6-(lipoyl)lysine. Enzyme N6-(dihydrolipoyl)lysine + NAD+ <=> Enzyme N6-(lipoyl)lysine + NADH + H+ (R07618, EC 1.8.1.4). Catalysed by dihydrolipoyl dehydrogenase: lpdA (QN062_02800).
  alpha-D-Glucose <=> beta-D-Glucose (R01602, EC 5.1.3.3). Catalysed by aldose 1-epimerase: QN062_00940.
  beta-D-Glucose => beta-D-Glucose 6-phosphate. ATP + beta-D-Glucose <=> ADP + beta-D-Glucose 6-phosphate (R01600, EC 2.7.1.2). Catalysed by glucokinase: QN062_00780, QN062_05050, QN062_09505.
  beta-D-Glucose => beta-D-Glucose 6-phosphate. Polyphosphate + beta-D-Glucose <=> Polyphosphate + beta-D-Glucose 6-phosphate (R02187, EC 2.7.1.63). Catalysed by polyphosphate glucokinase: QN062_02870.
  alpha-D-Glucose 6-phosphate <=> beta-D-Glucose 6-phosphate (R02739, EC 5.3.1.9). Catalysed by glucose-6-phosphate isomerase: pgi.
  alpha-D-Glucose 6-phosphate <=> beta-D-Fructose 6-phosphate (R02740, EC 5.3.1.9). Catalysed by glucose-6-phosphate isomerase: pgi.
  (S)-Lactate <=> Pyruvate. (S)-Lactate + NAD+ <=> Pyruvate + NADH + H+ (R00703, EC 1.1.1.27). Catalysed by L-lactate dehydrogenase: QN062_00050, QN062_00225.
  Ethanol <=> Acetaldehyde. Ethanol + NAD+ <=> Acetaldehyde + NADH + H+ (R00754, EC 1.1.1.1). Catalysed by acetaldehyde dehydrogenase / alcohol dehydrogenase: adhE (QN062_03685).
  D-Glucose 1-phosphate <=> alpha-D-Glucose 6-phosphate (R00959, EC 5.4.2.2). Catalysed by phosphoglucomutase: pgm (QN062_08420).
  Salicin 6-phosphate => beta-D-Glucose 6-phosphate. Salicin 6-phosphate + H2O <=> Salicyl alcohol + beta-D-Glucose 6-phosphate (R05134, EC 3.2.1.86). Catalysed by 6-phospho-beta-glucosidase: QN062_07880.
  Arbutin 6-phosphate => beta-D-Glucose 6-phosphate. Arbutin 6-phosphate + H2O <=> Hydroquinone + beta-D-Glucose 6-phosphate (R05133, EC 3.2.1.86). Catalysed by 6-phospho-beta-glucosidase: QN062_07880.

Modules complete in this genome
  Glycolysis, core module involving three-carbon compounds (M00002)
